EMBL GEMs Metallibacterium scheffleri DKE6: Threonine and Lysine Metabolism
Organism: Metallibacterium scheffleri DKE6
13 reactions and 13 genes.
The model file names no subsystems; reactions are grouped by the subsystem or pathway that their identifiers have in BiGG, VMH, KEGG or MetaCyc, so a group may be only a fragment of its pathway.

1. Aspartate kinase (ASPK), EC 2.7.2.4
   L-Aspartate + ATP <-> 4-Phospho-L-aspartate + ADP  (cytosol)
   Genes: WP_081126859.1 or WP_081128499.1 or WP_081129874.1

2. Aspartate-semialdehyde dehydrogenase (ASAD), EC 1.2.1.11
   L-Aspartate 4-semialdehyde + NADP+ + Phosphate <-> 4-Phospho-L-aspartate + H+ + NADPH  (cytosol)
   Genes: WP_081127922.1

3. L-allo-threonine dehydrogenase (ATHRDHr), EC 1.1.1.381
   L-Allo-threonine + NADP+ <-> L-2-Amino-3-oxobutanoate + H+ + NADPH  (cytosol)
   Genes: WP_081128270.1

4. Homoserine dehydrogenase (NADPH) (HSDy), EC 1.1.1.3
   L-Homoserine + NADP+ <-> L-Aspartate 4-semialdehyde + H+ + NADPH  (cytosol)
   Genes: WP_081126859.1 or WP_081128499.1

5. Dihydrodipicolinate synthase (DHDPS)
   L-Aspartate 4-semialdehyde + Pyruvate -> 2,3-Dihydrodipicolinate + H+ + 2 H2O  (cytosol)
   Genes: WP_081127294.1

6. Dihydrodipicolinate reductase (NADPH) (DHDPRy), EC 1.3.1.26
   2,3-Dihydrodipicolinate + H+ + NADPH -> NADP+ + 2,3,4,5-Tetrahydrodipicolinate  (cytosol)
   Genes: WP_081128069.1

7. Tetrahydrodipicolinate succinylase (THDPS), EC 2.3.1.117
   H2O + Succinyl-CoA + 2,3,4,5-Tetrahydrodipicolinate -> CoA + N-Succinyl-2-L-amino-6-oxoheptanedioate  (cytosol)
   Genes: WP_081129889.1

8. Succinyldiaminopimelate transaminase (SDPTA), EC 2.6.1.17
   2-Oxoglutarate + N-Succinyl-LL-2,6-diaminoheptanedioate <-> L-Glutamate + N-Succinyl-2-L-amino-6-oxoheptanedioate  (cytosol)
   Genes: WP_081126398.1

9. Homoserine kinase (HSK), EC 2.7.1.39
   ATP + L-Homoserine -> ADP + H+ + O-Phospho-L-homoserine  (cytosol)
   Genes: WP_081128501.1

10. Threonine synthase (THRS), EC 4.2.3.1
   H2O + O-Phospho-L-homoserine -> Phosphate + L-Threonine  (cytosol)
   Genes: WP_081128503.1

11. Succinyl-diaminopimelate desuccinylase (SDPDS), EC 3.5.1.18
   H2O + N-Succinyl-LL-2,6-diaminoheptanedioate -> LL-2,6-Diaminoheptanedioate + Succinate  (cytosol)
   Genes: WP_081130035.1

12. Diaminopimelate epimerase (DAPE), EC 5.1.1.7
   LL-2,6-Diaminoheptanedioate <-> Meso-2,6-Diaminoheptanedioate  (cytosol)
   Genes: WP_081126018.1

13. Diaminopimelate decarboxylase (DAPDC), EC 4.1.1.20
   Meso-2,6-Diaminoheptanedioate + H+ -> CO2 + L-Lysine  (cytosol)
   Genes: WP_081129874.1